Pyrimidine biosynthesis in Ureibacillus thermosphaericus A1

Genome GCF_002370195.2 (Bacilli); 9 of 10 orthologous groups present.

- PyrB, Asparta (COG0540; Hte carbamoyltransferase, catalytic subunit): UtA1_RS07810 (WP_096550605.1, 289 aa)
- AllB, Dihydroorotase (COG0044; EC 3.5.2.3): UtA1_RS01890 (WP_096549877.1, 470 aa), UtA1_RS07815 (WP_096550606.1, 424 aa)
- PyrD, Dihydroorotate dehydrogenase (COG0167; EC 1.3.5.2): UtA1_RS01880 (WP_016837624.1, 427 aa), UtA1_RS07835 (WP_096550610.1, 303 aa)
- PyrE, Orotate phosphoribosyltransferase (COG0461; EC 2.4.2.10): UtA1_RS07845 (WP_096550612.1, 209 aa)
- PyrF, Orotidine-5'-phosphate decarboxylase (COG0284; EC 4.1.1.23): UtA1_RS07840 (WP_096550611.1, 232 aa)
- Adk, Adenylate kinase (COG0563; EC 2.7.4.3): UtA1_RS03650 (WP_096550073.1, 218 aa)
- PyrH, Uridylate kinase (COG0528; EC 2.7.4.22): UtA1_RS08360 (WP_096550676.1, 241 aa)
- Ndk, Nucleoside diphosphate kinase (COG0105; EC 2.7.4.6): UtA1_RS09360 (WP_016836958.1, 138 aa)
- PyrG, CTP synthase (UTP-ammonia lyase) (COG0504; EC 6.3.4.2): UtA1_RS05570 (WP_096550316.1, 535 aa)
Not found in this genome: PyrC (COG0418)
